Phosphatidylglycerol biosynthesis in Rodentibacter genomosp. 1

Class: Phospholipid metabolism. Proteins placed by automatic annotation (unreviewed entries).

Sub-pathway: phosphatidylglycerol from CDP-diacylglycerol
Step 2 of 2: phosphatidylglycerophosphatase (EC 3.1.3.27). Genes: BKK54_01690 (A0A1V3J906)
  a 1,2-diacyl-sn-glycero-3-phospho-(1'-sn-glycero-3'-phosphate) + H2O = a 1,2-diacyl-sn-glycero-3-phospho-(1'-sn-glycerol) + phosphate [RHEA:33751]
